4 hydroxyphenylacetate catabolism in Thermanaerothrix daxensis GNS 1
Subsystem of EMBL GEMs Thermanaerothrix daxensis GNS 1, a genome-scale metabolic model of Thermanaerothrix daxensis GNS 1. It holds 4 reactions and 4 genes.
The model file names no subsystems; reactions are grouped by the subsystem or pathway that their identifiers have in BiGG, VMH, KEGG or MetaCyc, so a group may be only a fragment of its pathway.

- O2 + 3-4-Dihydroxyphenylacetate → H+ + 2-Hydroxy-5-carboxymethylmuconate-Semialdehyde in the cytosol. 3 4 dihydroxyphenylacetate 2 3 dioxygenase (EC 1.13.11.15), no gene assigned.
- H+ + 5-Carboxy-2-oxohept-3-enedioate → CO2 + 2-Hydroxyhepta-2-4-dienedioate in the cytosol. 5 carboxy 2 oxohept 3 enedioate decarboxylation, encoded by WP_054520680.1 or WP_054521151.1.
- H2O + 2-Hydroxyhepta-2-4-dienedioate → 4-Hydroxy-2-ketopimelate in the cytosol. 2hh24dd hydratase, encoded by WP_054520866.1.
- 4-Hydroxy-2-ketopimelate → Pyruvate + Succinic semialdehyde in the cytosol. 4h2kpi Lyase (EC 4.1.2.52), encoded by WP_083461693.1.